1-deoxy-D-xylulose 5-phosphate biosynthesis in Jeotgalibacillus malaysiensis

Class: Metabolic intermediate biosynthesis. Proteins placed by automatic annotation (unreviewed entries).

Sub-pathway: 1-deoxy-D-xylulose 5-phosphate from D-glyceraldehyde 3-phosphate and pyruvate
Step 1 of 1: 1-deoxy-D-xylulose-5-phosphate synthase (EC 2.2.1.7). Genes: dxs (JMA_20930, A0A0B5AMF0)
  D-glyceraldehyde 3-phosphate + pyruvate + H(+) = 1-deoxy-D-xylulose 5-phosphate + CO2 [RHEA:12605]
